O-Antigen nucleotide sugar biosynthesis - Bacillus cereus biovar anthracis CI
KEGG pathway bal00541
Organism: Bacillus cereus biovar anthracis CI (Prokaryotes > Bacteria > Bacilli > Bacillus)
Genes are placed on KEGG's reference pathway by orthology. The organism may not use every step.
Class: Metabolism > Glycan biosynthesis and metabolism

dTDP-L-Rha biosynthesis, Glc-1P => dTDP-L-Rha (module M00793, complete in this genome)
(1) D-Glucose 1-phosphate => dTDP-glucose. dTTP + D-Glucose 1-phosphate <=> Diphosphate + dTDP-glucose (R02328, EC 2.7.7.24). Catalysed by glucose-1-phosphate thymidylyltransferase: rfbA (BACI_c12530).
(2) dTDP-glucose => dTDP-4-oxo-6-deoxy-D-glucose. dTDP-glucose <=> dTDP-4-oxo-6-deoxy-D-glucose + H2O (R06513, EC 4.2.1.46). Catalysed by dTDP-glucose 4,6-dehydratase: rfbB (BACI_c12550).
(3) dTDP-4-oxo-6-deoxy-D-glucose <=> dTDP-4-dehydro-beta-L-rhamnose (R06514, EC 5.1.3.13). Catalysed by dTDP-4-dehydrorhamnose 3,5-epimerase: rfbC (BACI_c12540).
(4) dTDP-4-dehydro-beta-L-rhamnose => dTDP-L-rhamnose. dTDP-L-rhamnose + NADP+ <=> dTDP-4-dehydro-beta-L-rhamnose + NADPH + H+ (R02777, EC 1.1.1.133). Catalysed by dTDP-4-dehydrorhamnose reductase: rbfD (BACI_c12560).

UDP-ManNAcA biosynthesis, UDP-GlcNAc => UDP-ManNAcA (module M01014, complete in this genome)
(1) UDP-N-acetyl-alpha-D-glucosamine <=> UDP-N-acetyl-D-mannosamine (R00420, EC 5.1.3.14). Catalysed by UDP-N-acetylglucosamine 2-epimerase (non-hydrolysing): mnaA (BACI_c51850), BACI_c52610.
(2) UDP-N-acetyl-D-mannosamine => UDP-N-acetyl-D-mannosaminouronate. UDP-N-acetyl-D-mannosamine + 2 NAD+ + H2O <=> UDP-N-acetyl-D-mannosaminouronate + 2 NADH + 2 H+ (R03317, EC 1.1.1.336). Catalysed by UDP-N-acetyl-D-mannosaminuronic acid dehydrogenase: wecC (BACI_c52640).

UDP-XylNAc biosynthesis, UDP-GlcNAc => UDP-XylNAc (module M01005, complete in this genome)
(1) UDP-N-acetyl-alpha-D-glucosamine => UDP-N-acetyl-2-amino-2-deoxy-D-glucuronate. UDP-N-acetyl-alpha-D-glucosamine + 2 NAD+ + H2O <=> UDP-N-acetyl-2-amino-2-deoxy-D-glucuronate + 2 NADH + 2 H+ (R00421, EC 1.1.1.136). Catalysed by UDP-N-acetyl-D-glucosamine dehydrogenase: BACI_c05000.
(2) UDP-N-acetyl-2-amino-2-deoxy-D-glucuronate => UDP-N-acetyl-alpha-D-xylosamine. UDP-N-acetyl-2-amino-2-deoxy-D-glucuronate <=> UDP-N-acetyl-alpha-D-xylosamine + CO2 (R13350, EC 4.1.1.128). Catalysed by UDP-N-acetyl-alpha-D-glucosaminuronate decarboxylase: galE1 (BACI_c05010).

CDP-Abe biosynthesis, Glc-1P => CDP-Abe (module M01030, partly present)
(1) D-Glucose 1-phosphate <=> CDP-glucose. CTP + D-Glucose 1-phosphate <=> Diphosphate + CDP-glucose (R00956, EC 2.7.7.33). Catalysed by glucose-1-phosphate cytidylyltransferase: BACI_c33210.
(2) CDP-glucose => CDP-4-dehydro-6-deoxy-D-glucose. CDP-glucose <=> CDP-4-dehydro-6-deoxy-D-glucose + H2O (R02426, EC 4.2.1.45). Catalysed by CDP-glucose 4,6-dehydratase: BACI_c33220.
(3) CDP-4-dehydro-6-deoxy-D-glucose => CDP-4-dehydro-3,6-dideoxy-D-glucose. Reaction R03391 or R03392. No gene is listed for this step.
(4) CDP-4-dehydro-3,6-dideoxy-D-glucose => CDP-abequose. Reaction R08711. No gene is listed for this step.

Further reactions
* UDP-glucose => UDP-glucuronate. UDP-glucose + H2O + 2 NAD+ <=> UDP-glucuronate + 2 NADH + 2 H+ (R00286, EC 1.1.1.22). Catalysed by UDPglucose 6-dehydrogenase: ugd (BACI_c51860), BACI_pCIXO101150.
* dTDP-4-amino-4,6-dideoxy-D-glucose => dTDP-4-acetamido-4,6-dideoxy-D-glucose. Acetyl-CoA + dTDP-4-amino-4,6-dideoxy-D-glucose <=> CoA + dTDP-4-acetamido-4,6-dideoxy-D-glucose (R10174, EC 2.3.1.209). Catalysed by dTDP-4-amino-4,6-dideoxy-D-glucose acyltransferase: BACI_c34680.
* D-Mannose 1-phosphate <=> GDP-mannose. GTP + D-Mannose 1-phosphate <=> Diphosphate + GDP-mannose (R00885, EC 2.7.7.13). Catalysed by mannose-1-phosphate guanylyltransferase / phosphomannomutase: BACI_c42370.
* D-Glucose 1-phosphate <=> UDP-glucose. UTP + D-Glucose 1-phosphate <=> Diphosphate + UDP-glucose (R00289, EC 2.7.7.9). Catalysed by UTP--glucose-1-phosphate uridylyltransferase: gtaB (BACI_c49260), BACI_pCIXO101140.
* N-Acetyl-alpha-D-glucosamine 1-phosphate => UDP-N-acetyl-alpha-D-glucosamine. UTP + N-Acetyl-alpha-D-glucosamine 1-phosphate <=> Diphosphate + UDP-N-acetyl-alpha-D-glucosamine (R00416, EC 2.7.7.23). Catalysed by bifunctional UDP-N-acetylglucosamine pyrophosphorylase / glucosamine-1-phosphate N-acetyltransferase: gcaD (BACI_c00560).

Modules complete in this genome
* dTDP-L-Rha biosynthesis, Glc-1P => dTDP-L-Rha (M00793)
* UDP-ManNAcA biosynthesis, UDP-GlcNAc => UDP-ManNAcA (M01014)
* UDP-XylNAc biosynthesis, UDP-GlcNAc => UDP-XylNAc (M01005)
